# RNA processing > organelle machinery > RNA modification > C-to-U RNA editing > RNA editing factor (ORRM)

Organism: Sequoiadendron giganteum
Source: MapMan bin assignment (PLAZA 5.0)

Genes assigned to this bin (3):
- SEGI_18544
- SEGI_41610
- SEGI_04061

Identifier: 16.11.3.3.2
Parent bin: RNA processing > organelle machinery > RNA modification > C-to-U RNA editing
